MapMan bin: RNA processing > pre-mRNA splicing > U2-type-intron-specific major spliceosome
Species: Zea mays
Database: MapMan bin assignment (PLAZA 5.0)
Identifier: 16.2.1
Parent bin: RNA processing > pre-mRNA splicing
Child terms with annotated genes: RNA processing > pre-mRNA splicing > U2-type-intron-specific major spliceosome > U1 small nuclear ribonucleoprotein particle (snRNP) (15); RNA processing > pre-mRNA splicing > U2-type-intron-specific major spliceosome > U2 small nuclear ribonucleoprotein particle (snRNP) (37); RNA processing > pre-mRNA splicing > U2-type-intron-specific major spliceosome > U4/U6 small nuclear ribonucleoprotein particle (snRNP) (13); RNA processing > pre-mRNA splicing > U2-type-intron-specific major spliceosome > U5 small nuclear ribonucleoprotein particle (snRNP) (8); RNA processing > pre-mRNA splicing > U2-type-intron-specific major spliceosome > U4/U6 U5 small nuclear ribonucleoprotein particle (snRNP) (5)

RNA processing > pre-mRNA splicing > U2-type-intron-specific major spliceosome > U1 small nuclear ribonucleoprotein particle (snRNP) (15):
- LOC100191822 (uncharacterized LOC100191822)
- LOC100192596 (uncharacterized LOC100192596)
- LOC100193186 (LUC7 N_terminus domain-containing protein)
- LOC100273852 (LUC7 related protein)
- LOC100274281 (uncharacterized LOC100274281)
- LOC100282822 (uncharacterized LOC100282822)
- LOC100304231 (Pre-mRNA-processing protein 40C)
- LOC100304428 (uncharacterized LOC100304428)
- LOC100383763 (Tetratricopeptide repeat (TPR)-like superfamily protein)
- LOC103632296 (luc7-like protein 3)
- LOC103643327 (RNA-binding protein 25)
- LOC103651641 (pre-mRNA-processing protein 40A)
- LOC103651644 (pre-mRNA-processing protein 40A)
- LOC103653436 (RNA-binding protein 25)
- LOC542179 (U1 snRNP)

RNA processing > pre-mRNA splicing > U2-type-intron-specific major spliceosome > U2 small nuclear ribonucleoprotein particle (snRNP) (37):
Zm00001eb163430, LOC100282621, LOC100191858, LOC100192006, LOC100277544, Zm00001eb271720, LOC100272749, Zm00001eb163420, LOC100217051, LOC103652188, LOC100272843, LOC103646582, Zm00001eb176950, LOC100192903, LOC100286059, LOC100383468, LOC100383254, LOC100382393, Zm00001eb114180, LOC103626713, LOC100284238, LOC100383202, LOC100283416, LOC100273115, LOC100282114,
LOC103654921, LOC100304259, LOC100273898, LOC100281981, LOC103634672, Zm00001eb163410, LOC100272589, LOC100282966, LOC100272422, LOC100272396, LOC103653151, LOC100501457

RNA processing > pre-mRNA splicing > U2-type-intron-specific major spliceosome > U4/U6 small nuclear ribonucleoprotein particle (snRNP) (13):
LOC100193012, LOC100194058, LOC100217215, LOC100279564, LOC100303837, LOC100383935, LOC103633413, LOC103652757, LOC109945944, Zm00001eb136210, Zm00001eb141200, Zm00001eb166300, Zm00001eb203290

RNA processing > pre-mRNA splicing > U2-type-intron-specific major spliceosome > U5 small nuclear ribonucleoprotein particle (snRNP) (8):
LOC100216905, LOC100282486, LOC103629533, LOC103638016, LOC103638709, LOC103640981, LOC103650586, Zm00001eb389600

RNA processing > pre-mRNA splicing > U2-type-intron-specific major spliceosome > U4/U6 U5 small nuclear ribonucleoprotein particle (snRNP) (5):
- LOC100217215 (Pre-mRNA-splicing factor 3)
- LOC100279564 (Pre-mRNA-splicing factor 3)
- LOC100283326 (splicing factor, arginine/serine-rich 7)
- LOC100285671 (uncharacterized LOC100285671)
- LOC107275236 (C2H2 and C2HC zinc fingers superfamily protein)
